A KEGG organism pathway
Organism: Facklamia hominis (Prokaryotes > Bacteria > Bacilli > Facklamia)
The steps and any description are KEGG's general ones. This genome's genes are matched to them by orthology.

Genes:
  R0V13_01565: 16S ribosomal RNA [K01977]
  R0V13_06445: 16S ribosomal RNA [K01977]
  R0V13_10160: 16S ribosomal RNA [K01977]
  R0V13_01580: 23S ribosomal RNA [K01980]
  R0V13_06440: 23S ribosomal RNA [K01980]
  R0V13_10155: 23S ribosomal RNA [K01980]
  rrf (R0V13_01585): 5S ribosomal RNA [K01985]
  rrf (R0V13_06435): 5S ribosomal RNA [K01985]
  rrf (R0V13_10150): 5S ribosomal RNA [K01985]
  rpsA (R0V13_05205): 30S ribosomal protein S1 [K02945]
  rpsB (R0V13_04290): 30S ribosomal protein S2 [K02967]
  rpsC (R0V13_09870): 30S ribosomal protein S3 [K02982]
  rpsD (R0V13_04140): 30S ribosomal protein S4 [K02986]
  rpsE (R0V13_09815): 30S ribosomal protein S5 [K02988]
  rpsF (R0V13_00035): 30S ribosomal protein S6 [K02990]
  rpsG (R0V13_09940): 30S ribosomal protein S7 [K02992]
  rpsH (R0V13_09830): 30S ribosomal protein S8 [K02994]
  rpsI (R0V13_00580): 30S ribosomal protein S9 [K02996]
  rpsJ (R0V13_09905): 30S ribosomal protein S10 [K02946]
  rpsK (R0V13_09775): 30S ribosomal protein S11 [K02948]
  rpsL (R0V13_09945): 30S ribosomal protein S12 [K02950]
  rpsM (R0V13_09780): 30S ribosomal protein S13 [K02952]
  R0V13_09835: type Z 30S ribosomal protein S14 [K02954]
  rpsO (R0V13_05515): 30S ribosomal protein S15 [K02956]
  rpsP (R0V13_04120): 30S ribosomal protein S16 [K02959]
  rpsQ (R0V13_09855): 30S ribosomal protein S17 [K02961]
  rpsR (R0V13_00045): 30S ribosomal protein S18 [K02963]
  rpsS (R0V13_09880): 30S ribosomal protein S19 [K02965]
  rpsT (R0V13_05560): 30S ribosomal protein S20 [K02968]
  rpsU (R0V13_03855): 30S ribosomal protein S21 [K02970]
  rplA (R0V13_10215): 50S ribosomal protein L1 [K02863]
  rplB (R0V13_09885): 50S ribosomal protein L2 [K02886]
  rplC (R0V13_09900): 50S ribosomal protein L3 [K02906]
  rplE (R0V13_09840): 50S ribosomal protein L5 [K02931]
  rplF (R0V13_09825): 50S ribosomal protein L6 [K02933]
  rplI (R0V13_00055): 50S ribosomal protein L9 [K02939]
  rplJ (R0V13_10210): 50S ribosomal protein L10 [K02864]
  rplK (R0V13_10220): 50S ribosomal protein L11 [K02867]
  rplL (R0V13_10205): 50S ribosomal protein L7/L12 [K02935]
  rplM (R0V13_00575): 50S ribosomal protein L13 [K02871]
  rplN (R0V13_09850): 50S ribosomal protein L14 [K02874]
  rplO (R0V13_09805): 50S ribosomal protein L15 [K02876]
  rplP (R0V13_09865): 50S ribosomal protein L16 [K02878]
  rplQ (R0V13_09765): 50S ribosomal protein L17 [K02879]
  rplR (R0V13_09820): 50S ribosomal protein L18 [K02881]
  rplS (R0V13_04230): 50S ribosomal protein L19 [K02884]
  rplT (R0V13_02185): 50S ribosomal protein L20 [K02887]
  rplU (R0V13_04215): 50S ribosomal protein L21 [K02888]
  rplV (R0V13_09875): 50S ribosomal protein L22 [K02890]
  rplW (R0V13_09890): 50S ribosomal protein L23 [K02892]
  rplX (R0V13_09845): 50S ribosomal protein L24 [K02895]
  R0V13_06830: 50S ribosomal protein L25 [K02897]
  rpmA (R0V13_04225): 50S ribosomal protein L27 [K02899]
  rpmB (R0V13_05430): 50S ribosomal protein L28 [K02902]
  rpmC (R0V13_09860): 50S ribosomal protein L29 [K02904]
  rpmD (R0V13_09810): 50S ribosomal protein L30 [K02907]
  R0V13_01045: type B 50S ribosomal protein L31 [K02909]
  rpmF (R0V13_02305): 50S ribosomal protein L32 [K02911]
  rpmG (R0V13_04030): 50S ribosomal protein L33 [K02913]
  rpmG (R0V13_10235): 50S ribosomal protein L33 [K02913]
  rpmH (R0V13_10310): 50S ribosomal protein L34 [K02914]
  rpmI (R0V13_02180): 50S ribosomal protein L35 [K02916]
  rpmJ (R0V13_09785): 50S ribosomal protein L36 [K02919]

The pathway described above: Ribosome - Facklamia hominis
KEGG pathway fhm03010
Class: Genetic Information Processing > Translation
